EMBL GEMs Oceanicella actignis CGMCC 1 10808: Pentose phosphate pathway
Organism: Oceanicella actignis CGMCC 1 10808
10 reactions and 8 genes.
The model file names no subsystems; reactions are grouped by the subsystem or pathway that their identifiers have in BiGG, VMH, KEGG or MetaCyc, so a group may be only a fragment of its pathway.

1. Beta-D-Glucose-6-phosphate NADP+ 1-oxoreductase, EC 1.1.1.49
   NADP+ + Beta D glucose 6 phosphate → 6-phospho-D-glucono-1,5-lactone + H+ + NADPH  (cytosol)
   Genes: WP_072747411.1

2. Glucose 6-phosphate dehydrogenase, EC 1.1.1.49
   D-Glucose 6-phosphate + NADP+ ⇌ 6-phospho-D-glucono-1,5-lactone + H+ + NADPH  (cytosol)
   Genes: WP_072747411.1

3. 6-phosphogluconolactonase, EC 3.1.1.31
   6-phospho-D-glucono-1,5-lactone + H2O → 6-Phospho-D-gluconate + H+  (cytosol)
   Genes: WP_083581308.1

4. 6-phosphogluconate dehydratase, EC 4.2.1.12
   6-Phospho-D-gluconate → 2-Dehydro-3-deoxy-D-gluconate 6-phosphate + H2O  (cytosol)
   Genes: WP_072747409.1

5. 2-dehydro-3-deoxy-phosphogluconate aldolase, EC 4.1.2.55
   2-Dehydro-3-deoxy-D-gluconate 6-phosphate → Glyceraldehyde 3-phosphate + Pyruvate  (cytosol)
   Genes: WP_072747408.1

6. Transaldolase, EC 2.2.1.2
   Glyceraldehyde 3-phosphate + Sedoheptulose 7-phosphate ⇌ D-Erythrose 4-phosphate + D-Fructose 6-phosphate  (cytosol)
   Genes: WP_072746854.1

7. Transketolase, EC 2.2.1.1
   D-Erythrose 4-phosphate + D-Xylulose 5-phosphate ⇌ D-Fructose 6-phosphate + Glyceraldehyde 3-phosphate  (cytosol)
   Genes: WP_072746322.1

8. Transketolase, EC 2.2.1.1
   Alpha-D-Ribose 5-phosphate + D-Xylulose 5-phosphate ⇌ Glyceraldehyde 3-phosphate + Sedoheptulose 7-phosphate  (cytosol)
   Genes: WP_072746322.1

9. Ribose-5-phosphate isomerase, EC 5.3.1.6
   Alpha-D-Ribose 5-phosphate ⇌ D-Ribulose 5-phosphate  (cytosol)
   Genes: WP_072746267.1

10. Ribulose 5-phosphate 3-epimerase, EC 5.1.3.1
   D-Ribulose 5-phosphate ⇌ D-Xylulose 5-phosphate  (cytosol)
   Genes: WP_072748375.1

Genes: WP_072747408.1, WP_072747409.1, WP_072747411.1, WP_083581308.1, WP_072748375.1, WP_072746267.1, WP_072746854.1, WP_072746322.1